superpathway of L-lysine, L-threonine and L-methionine biosynthesis II

Organism: Musa acuminata
Source: BananaCyc enzyme list, placed on PMN pathways by enzyme name (computationally predicted pathway/genome database)

Identifier: PWY-724
Pathway class: Amino Acid Biosynthesis
Sub-pathways: L-lysine biosynthesis VI; L-homoserine biosynthesis; L-methionine biosynthesis II (plants); L-threonine biosynthesis
Evidence in the reference record: computational

Summary (from the reference record of this pathway):
Summary from MetaCyc: Unlike the microbial aspartate superpathway where O-succinyl-homoserine is the intermediate for methionine biosynthesis from homoserine whereas O-phospho-homoserine is the intermediate for threonine biosynthesis (see superpathway of L-lysine, L-threonine and L-methionine biosynthesis I), plants utilize O-phospho-homoserine for the synthesis of both methionine and threonine. Thus in the plant aspartate superpathway O-phospho-homoserine is the branching point for methione and threonine biosynthesis, whereas in the microbial super pathway homoserine is the branching point.

Reaction steps:
[L-homoserine biosynthesis]
1. L-aspartate + ATP => L-aspartyl-4-phosphate + ADP (EC 2.7.2.4; ASPARTATEKIN-RXN)
   enzyme: aspartate kinase, encoded by MA10_G07110, MA08_G00550, MA08_G00560, MA08_G08840, MA04_G34720, MA05_G01700
2. L-aspartyl-4-phosphate + NADPH + H+ <=> L-aspartate 4-semialdehyde + phosphate + NADP+ (EC 1.2.1.11; ASPARTATE-SEMIALDEHYDE-DEHYDROGENASE-RXN)
   enzyme: aspartate-semialdehyde dehydrogenase, encoded by MA10_G18120, MA06_G12610, MA06_G12620
3. L-aspartate 4-semialdehyde + NAD(P)H + H+ => L-homoserine + NAD(P)+ (EC 1.1.1.3; HOMOSERDEHYDROG-RXN)
   enzyme: homoserine dehydrogenase, encoded by MA08_G00560, MA08_G09080, MA04_G34720, MA05_G01700
[L-methionine biosynthesis II (plants)]
4. L-homoserine + ATP => H+ + O-phospho-L-homoserine + ADP (EC 2.7.1.39; HOMOSERKIN-RXN)
   enzyme: homoserine kinase, encoded by MA00_G02300
5. L-cysteine + O-phospho-L-homoserine => L-cystathionine + phosphate (EC 2.5.1.48; CYSPH-RXN)
   no enzyme is linked to this step in the database
6. L-cystathionine => 2-aminoprop-2-enoate + L-homocysteine (EC 4.4.1.8; RXN-15131)
   no enzyme is linked to this step in the database
7. 2-aminoprop-2-enoate => 2-iminopropanoate (RXN-15124; spontaneous)
8. 2-iminopropanoate + H2O => pyruvate + ammonium (EC 3.5.99.10; RXN-15127; spontaneous)
   enzyme: 2-iminopropanoate deaminase, encoded by MA06_G31150, MA09_G25470
9. 5-methyltetrahydropteroyl tri-L-glutamate + L-homocysteine => tetrahydropteroyl tri-L-glutamate + L-methionine (EC 2.1.1.14; HOMOCYSMET-RXN)
   enzyme: cobalamin-independent homocysteine transmethylase, encoded by MA07_G01550, MA04_G28070, MA04_G29240, MA05_G02670
   follows step 6
[L-lysine biosynthesis VI]
10. pyruvate + L-aspartate 4-semialdehyde => (2S,4S)-4-hydroxy-2,3,4,5-tetrahydrodipicolinate + H2O + H+ (EC 4.3.3.7; DIHYDRODIPICSYN-RXN)
   enzyme: 4-hydroxy-tetrahydrodipicolinate synthase, encoded by MA11_G02960, MA08_G11820, MA05_G03170
   follows step 2
11. (2S,4S)-4-hydroxy-2,3,4,5-tetrahydrodipicolinate + NAD(P)H + H+ => (S)-2,3,4,5-tetrahydrodipicolinate + NAD(P)+ + H2O (EC 1.17.1.8; RXN-14014)
   enzyme: 4-hydroxy-tetrahydrodipicolinate reductase, encoded by MA08_G00100, MA04_G22360
12. (S)-2,3,4,5-tetrahydrodipicolinate + L-glutamate + H2O + H+ <=> L,L-diaminopimelate + 2-oxoglutarate (EC 2.6.1.83; RXN-7737)
   enzyme: L,L-diaminopimelate aminotransferase, encoded by MA11_G13600, MA01_G16200, MA07_G11430
13. L,L-diaminopimelate => meso-diaminopimelate (EC 5.1.1.7; DIAMINOPIMEPIM-RXN)
   enzyme: diaminopimelate epimerase, encoded by MA10_G06150, MA08_G02460
14. meso-diaminopimelate + H+ => L-lysine + CO2 (EC 4.1.1.20; DIAMINOPIMDECARB-RXN)
   enzyme: diaminopimelate decarboxylase, encoded by MA05_G26000, MA02_G16100
[L-threonine biosynthesis]
15. O-phospho-L-homoserine + H2O => phosphate + L-threonine (EC 4.2.3.1; THRESYN-RXN)
   enzyme: threonine synthase, encoded by MA04_G00680, MA08_G03870
   follows step 4

Genes (31): MA10_G07110, MA08_G00550, MA08_G00560, MA08_G08840, MA04_G34720, MA05_G01700, MA10_G18120, MA06_G12610, MA06_G12620, MA08_G09080, MA00_G02300, MA06_G31150, MA09_G25470, MA07_G01550, MA04_G28070, MA04_G29240, MA05_G02670, MA11_G02960, MA08_G11820, MA05_G03170, MA08_G00100, MA04_G22360, MA11_G13600, MA01_G16200, MA07_G11430, MA10_G06150, MA08_G02460, MA05_G26000, MA02_G16100, MA04_G00680, MA08_G03870
